Pathway: ibuprofen pharmacokinetics pathway
Species: Mus musculus
Database: Rat Genome Database Pathway Ontology annotations
Description: The pathway of processing - absorption, distribution, metabolism or elimination - of ibuprofen. The drug is used in the treatment of pain and inflammation. Genetic variations can result in changes in the availability of the drug.
Identifier: PW:0001469
Parent terms: is a ibuprofen drug pathway
Evidence codes: ISO sequence orthology

Genes annotated directly: ISO from SMPDB (24):
Dnajb11, Slc22a8, Hyou1, Cyp2c66, Cyp3a11, Pdia2, Cyp2c38, Ugt2b34, Ugt1a9, Ugt1a10, Ptgs1, Hsp90b1, Ppib, Cyp2c65, Pdia4, Ugt1a1, Hspa5, Slc22a6, Cyp2c29, Ugt1a2, Erp29, Sdf2l1, Pdia6, Ptgs2
